A KEGG organism pathway
Organism: Planococcus faecalis (Prokaryotes > Bacteria > Bacilli > Planococcus)
The steps and any description are KEGG's general ones. This genome's genes are matched to them by orthology.

[Interactions and regulation (reference wiring, genes placed by orthology)]
  The complex of AJGP001_01165 [fliN] + AJGP001_01160 [fliM] + AJGP001_01120 [fliG] acts indirectly on the complex of AJGP001_01045 [motA] + AJGP001_01050 [motB].
  D-Ribose activates AJGP001_14805 [rbsB].

[Genes]
  AJGP001_14805: D-ribose ABC transporter substrate-binding protein RbsB [K10439]
  AJGP001_01120: flagellar motor switch protein FliG [K02410]
  AJGP001_01160: flagellar motor switch protein FliM [K02416]
  AJGP001_01165: flagellar motor switch protein FliN [K02417]
  AJGP001_01045: flagellar motor protein MotA [K02556]
  AJGP001_01050: flagellar motor protein MotB [K02557]

Name of this pathway: Bacterial chemotaxis - Planococcus faecalis
KEGG pathway pfae02030
Class: Cellular Processes > Cell motility
